Isoprenoid biosynthesis in Haloarcula marismortui ATCC 43049

Genome GCF_000011085.1 (Euryarchaeota); 8 of 18 orthologous groups present.

- GlpA, Glycerol-3-phosphate dehydrogenase (COG0578; EC 1.1.5.3): RR_RS06450 (WP_004962086.1, 576 aa), RR_RS12695 (WP_004958186.1, 406 aa)
  a quinone + sn-glycerol 3-phosphate = dihydroxyacetone phosphate + a quinol
- GldA, Glycerol dehydrogenase (COG0371; EC 1.1.1.6): RR_RS04800 (WP_011222867.1, 352 aa)
  glycerol + NAD(+) = dihydroxyacetone + NADH + H(+)
- PksG, 3-hydroxy-3-methylglutaryl CoA synthase (COG3425; EC 2.3.3.10): RR_RS11790 (WP_007188858.1, 445 aa), RR_RS20725 (WP_011224927.1, 478 aa)
  acetoacetyl-CoA + acetyl-CoA + H2O = (3S)-3-hydroxy-3-methylglutaryl-CoA + CoA + H(+)
- HMG1, Hydroxymethylglutaryl-CoA reductase (COG1257; EC 1.1.1.34): RR_RS19155 (WP_011224791.1, 405 aa)
  (R)-mevalonate + 2 NADP(+) + CoA = (3S)-3-hydroxy-3-methylglutaryl-CoA + 2 NADPH + 2 H(+)
- ERG12, Mevalonate kinase (COG1577; EC 2.7.1.36): RR_RS04375 (WP_007188244.1, 327 aa)
  (R)-mevalonate + ATP = (R)-5-phosphomevalonate + ADP + H(+)
- MVD1, Mevalonate pyrophosphate decarboxylase (COG3407; EC 4.1.1.33): RR_RS10630 (WP_011223657.1, 324 aa)
  (R)-5-diphosphomevalonate + ATP = isopentenyl diphosphate + ADP + CO2 + phosphate
- Idi, Isopentenyldiphosphate isomerase (COG1443; EC 5.3.3.2): RR_RS19480 (WP_011224828.1, 187 aa)
  isopentenyl diphosphate = dimethylallyl diphosphate
- IspA, Geranylgeranyl pyrophosphate synthase (COG0142; EC 2.5.1.10): RR_RS04395 (WP_004963288.1, 346 aa), RR_RS17965 (WP_004964564.1, 280 aa)
  isopentenyl diphosphate + (2E)-geranyl diphosphate = (2E,6E)-farnesyl diphosphate + diphosphate
Not found in this genome: GpsA (COG0240), DAK1 (COG2376), ERG8 (COG3890), LldD (COG1304), Dxr (COG0743), IspD (COG1211), IspE (COG1947), IspF (COG0245), IspG (COG0821), IspH (COG0761)
